Molybdopterin biosynthesis in Nostoc piscinale CENA21

Class: Cofactor biosynthesis. Proteins placed by automatic annotation (unreviewed entries).

Member: molybdopterin molybdotransferase (EC 2.10.1.1). Genes: ACX27_24040 (A0A0M3V681)
  adenylyl-molybdopterin + molybdate = Mo-molybdopterin + AMP + H(+) [RHEA:35047]
Member: GTP 3',8-cyclase (EC 4.1.99.22). Genes: moaA (ACX27_21645, A0A0M4SWX7)
  GTP + AH2 + S-adenosyl-L-methionine = (8S)-3',8-cyclo-7,8-dihydroguanosine 5'-triphosphate + 5'-deoxyadenosine + L-methionine + A + H(+) [RHEA:49576]
Member: cyclic pyranopterin monophosphate synthase (EC 4.6.1.17). Genes: moaC (ACX27_02235, A0A0M4TTP1)
  (8S)-3',8-cyclo-7,8-dihydroguanosine 5'-triphosphate = cyclic pyranopterin phosphate + diphosphate [RHEA:49580]
Other members. Genes: ACX27_08390 (A0A0M3V4X1), ACX27_18490 (A0A0M4TXY6)
